Vitamin B2 metabolism in Barnesiella viscericola DSM 18177
Subsystem of AGORA2 Barnesiella viscericola DSM 18177, a genome-scale metabolic model of Barnesiella viscericola DSM 18177, version 2.01. It holds 10 reactions and 9 genes.

- D-ribulose 5-phosphate(2-) → 3,4-dihydroxy-2-butanone 4-phosphate + Formate + H+ in the cytosol. 3,4-Dihydroxy-2-butanone-4-phosphate synthase (EC 4.1.99.12), encoded by BARVI_RS09780 and BARVI_RS09780.
- 4-(1-D-Ribitylamino)-5-aminouracil + 3,4-dihydroxy-2-butanone 4-phosphate → 6,7-Dimethyl-8-(1-D-ribityl)lumazine + 2 H2O + phosphate in the cytosol. riboflavin synthase (EC 2.5.1.9), encoded by ribH [BARVI_RS06865].
- 2 6,7-Dimethyl-8-(1-D-ribityl)lumazine → 4-(1-D-Ribitylamino)-5-aminouracil + Riboflavin in the cytosol. riboflavin synthase (EC 2.5.1.9), encoded by BARVI_RS03510.
- ATP + Riboflavin → ADP + FMN + H+ in the cytosol. Riboflavin Kinase (EC 2.7.1.26), encoded by ribF [BARVI_RS06930] and ribF [BARVI_RS06930].
- ATP + FMN + H+ → FAD + Diphosphate in the cytosol. FMN Adenylyltransferase (EC 2.7.7.2), encoded by ribF [BARVI_RS06930] and ribF [BARVI_RS06930].
- GTP + 3 H2O → 2,5-Diamino-6-hydroxy-4-(5-phosphoribosylamino)-pyrimidine + Formate + 2 H+ + Diphosphate in the cytosol. GTP cyclohydrolase II (EC 3.5.4.25), encoded by BARVI_RS09780.
- 2,5-Diamino-6-hydroxy-4-(5-phosphoribosylamino)-pyrimidine + H2O + H+ → 5-Amino-6-(5-phosphoribosylamino)uracil + Ammonium in the cytosol. diaminohydroxyphosphoribosylaminopyrimidine deaminase (EC 3.5.4.26), encoded by ribD [BARVI_RS10675] and ribD [BARVI_RS10675].
- 5-Amino-6-(5-phosphoribosylamino)uracil + H+ + NADPH → 5-Amino-6-(5-phosphoribitylamino)uracil + NADP+ in the cytosol. 5-amino-6-(5-phosphoribosylamino)uracil reductase (EC 1.1.1.193), encoded by ribD [BARVI_RS10675].
- ATP + GTP → AMP + Guanosine 3-diphosphate 5-triphosphate + H+ in the cytosol. GTP diphosphokinase (EC 2.7.6.5), encoded by BARVI_RS02040 or BARVI_RS05665.
- H2O + NMN → phosphate + N-Ribosylnicotinamide in the cytosol. 5-Nucleotidase (dTMP) (EC 3.1.3.35, 3.1.3.5, 3.1.3.89), encoded by BARVI_RS09385 or BARVI_RS09390.